Organism: Neptunomonas qingdaonensis. Proteins placed by automatic annotation (unreviewed entries).

Sub-pathway: (S)-allantoin from urate
Step 3 of 3: 2-oxo-4-hydroxy-4-carboxy-5-ureidoimidazoline decarboxylase (EC 4.1.1.97). Genes: SAMN05216175_103199 (A0A1I2P2M7)
  5-hydroxy-2-oxo-4-ureido-2,5-dihydro-1H-imidazole-5-carboxylate + H(+) = (S)-allantoin + CO2 [RHEA:26301]

Pathway: urate degradation (purine metabolism) in Neptunomonas qingdaonensis.
